Organism: Amniculibacterium G2-70, genome GCF_014353055.1 (Bacteroidota); 14 of 15 orthologous groups of one pathway present.

- AccA, Acetyl-CoA carboxylase alpha subunit (COG0825; EC 6.4.1.2): H9Q20_RS05085 (WP_124639433.1, 318 aa)
- AccB, Biotin carboxyl carrier protein (COG0511): H9Q20_RS05145 (WP_124639408.1, 159 aa)
- AccC, Biotin carboxylase (COG0439; EC 6.3.4.14): H9Q20_RS05140 (WP_124639410.1, 451 aa)
- AccD, Acetyl-CoA carboxylase beta subunit (COG0777; EC 6.4.1.2): H9Q20_RS06020 (WP_124641968.1, 282 aa)
- FabD, Malonyl CoA-acyl carrier protein transacylase (COG0331; EC 2.3.1.39): H9Q20_RS04560 (WP_124639623.1, 291 aa)
- FabH, 3-oxoacyl-[acyl-carrier-protein] synthase III (COG0332; EC 2.3.1.41;EC 2.3.1.180): H9Q20_RS01765 (WP_187478149.1, 356 aa), H9Q20_RS01775 (WP_124640540.1, 340 aa)
- FabG, 3-oxoacyl-[acyl-carrier-protein] reductase (COG1028; EC 1.1.1.100): H9Q20_RS03880 (WP_124641552.1, 292 aa), H9Q20_RS06600 (WP_124641454.1, 247 aa), H9Q20_RS08605 (WP_187477498.1, 237 aa), H9Q20_RS09030 (WP_187477547.1, 251 aa), H9Q20_RS11210 (WP_187477749.1, 280 aa)
- FabA, 3-hydroxymyristoyl/3-hydroxydecanoyl-[acyl carrier protein] dehydratase (COG0764; EC 4.2.1.59): H9Q20_RS08940 (WP_124641170.1, 464 aa)
- FabI, Enoyl-[acyl-carrier-protein] reductase (COG0623; EC 1.3.1.9): H9Q20_RS12425 (WP_124643268.1, 269 aa)
- FabB, 3-oxoacyl-[acyl-carrier-protein] synthase (COG0304; EC 2.3.1.41): H9Q20_RS07735 (WP_187477434.1, 414 aa)
- PaaJ, Acetyl-CoA acetyltransferase (COG0183; EC 2.3.1.9): H9Q20_RS00265 (WP_124642958.1, 393 aa), H9Q20_RS01710 (WP_187478145.1, 392 aa), H9Q20_RS13045 (WP_124642049.1, 405 aa)
- FadB, 3-hydroxyacyl-CoA dehydrogenase (COG1250; EC 1.1.1.35): H9Q20_RS01700 (WP_187478144.1, 801 aa), H9Q20_RS01890 (WP_124640563.1, 296 aa), H9Q20_RS03800 (WP_262385593.1, 366 aa)
- CaiD, Enoyl-CoA hydratase/carnithine racemase (COG1024; EC 4.2.1.17;EC 4.2.1.149): H9Q20_RS01700 (WP_187478144.1, 801 aa), H9Q20_RS03780 (WP_124641512.1, 254 aa), H9Q20_RS03805 (WP_124641520.1, 267 aa), H9Q20_RS07525 (WP_124643166.1, 256 aa)
- CaiA, Acyl-CoA dehydrogenase (COG1960; EC 1.3.99.-): H9Q20_RS01015 (WP_187478080.1, 378 aa), H9Q20_RS01720 (WP_187478146.1, 592 aa), H9Q20_RS02490 (WP_187478220.1, 380 aa), H9Q20_RS03135 (WP_187478282.1, 337 aa), H9Q20_RS12420 (WP_187477947.1, 393 aa)
Not found in this genome: AcpP (COG0236)

Pathway or system: Fatty acids biosynthesis.
